Organism: Acinetobacter marinus. Proteins placed by automatic annotation (unreviewed entries).

Member: diacylglycerol O-acyltransferase (EC 2.3.1.20). Genes: SAMN05421749_102382 (A0A1G6HM45)
  an acyl-CoA + a 1,2-diacyl-sn-glycerol = a triacyl-sn-glycerol + CoA [RHEA:10868]

Pathway: triacylglycerol biosynthesis (glycerolipid metabolism) in Acinetobacter marinus.
